Butanoate metabolism in Sanguibacter keddieii DSM 10542
Subsystem of EMBL GEMs Sanguibacter keddieii DSM 10542, a genome-scale metabolic model of Sanguibacter keddieii DSM 10542. It holds 3 reactions and 2 genes.
The model file names no subsystems; reactions are grouped by the subsystem or pathway that their identifiers have in BiGG, VMH, KEGG or MetaCyc, so a group may be only a fragment of its pathway.

1. Acetoin dehydrogenase (ACTD), EC 1.1.1.303
   NAD+ + R Acetoin → H+ + NADH + Diacetyl  (cytosol)
   Genes: WP_012866710.1

2. Acetoin dehydrogenase (ACTDa)
   NADP+ + R Acetoin → H+ + NADPH + Diacetyl  (cytosol)
   Genes: WP_012866710.1

3. HCO3 equilibration reaction (HCO3E), EC 4.2.1.1
   CO2 + H2O ⇌ H+ + Bicarbonate  (cytosol)
   Genes: WP_012867619.1 (can also be spontaneous)

Genes: WP_012866710.1, WP_012867619.1